Organism: Desulforamulus putei DSM 12395. Proteins placed by automatic annotation (unreviewed entries).

Other members. Genes: efp (SAMN02745133_00799, A0A1M4UYK6)

Pathway: polypeptide chain elongation (protein biosynthesis) in Desulforamulus putei DSM 12395.
